Phosphatidylinositol signaling pathway in Pangasianodon hypophthalmus

Class: Signal transduction. Proteins placed by automatic annotation (unreviewed entries).

Member. Genes: PHYPO_G00107420 (A0A5N5PZH5)
  1D-myo-inositol 1,3,4-trisphosphate + H2O = 1D-myo-inositol 1,3-bisphosphate + phosphate [RHEA:43392]
  1D-myo-inositol 3,4-bisphosphate + H2O = 1D-myo-inositol 3-phosphate + phosphate [RHEA:43388]
